Organism: Thielaviopsis punctulata. Proteins placed by automatic annotation (unreviewed entries).

Sub-pathway: dimethylallyl diphosphate from isopentenyl diphosphate
Step 1 of 1: isopentenyl-diphosphate Delta-isomerase (EC 5.3.3.2). Genes: TD95_000411 (A0A0F4ZH61)
  isopentenyl diphosphate = dimethylallyl diphosphate [RHEA:23284]

Pathway: dimethylallyl diphosphate biosynthesis (isoprenoid biosynthesis) in Thielaviopsis punctulata.
